A KEGG organism pathway
Organism: Macaca nemestrina (pig-tailed macaque) (Eukaryotes > Animals > Mammals > Primates)
Derived from the reference map by orthology, which does not show that the pathway is active here.

[Genes]
* CDK7 (105475194): cyclin-dependent kinase 7 isoform X1 [K02202; EC 2.7.11.22, 2.7.11.23]
* TBPL1 (105465643): transcription initiation factor TFIID TATA-box-binding protein [K03120]
* TBPL2 (105473587): transcription initiation factor TFIID TATA-box-binding protein [K03120]
* TBP (105487626): transcription initiation factor TFIID TATA-box-binding protein [K03120]
* 105466401: general transcription factor II-I isoform X1 [K03121]
* GTF2A1L (105465002): transcription initiation factor TFIIA large subunit [K03122]
* GTF2A1 (105467641): transcription initiation factor TFIIA large subunit [K03122]
* GTF2A2 (105489386): transcription initiation factor TFIIA small subunit [K03123]
* GTF2B (105482808): transcription initiation factor TFIIB [K03124]
* TAF1 (105476724): transcription initiation factor TFIID subunit 1 [K03125; EC 2.3.1.48, 2.7.11.1]
* TAF1L (105485645): transcription initiation factor TFIID subunit 1-like [K03125; EC 2.3.1.48, 2.7.11.1]
* TAF12 (105494572): transcription initiation factor TFIID subunit 12 isoform X1 [K03126]
* TAF13 (105489232): transcription initiation factor TFIID subunit 13 [K03127]
* TAF2 (105468525): transcription initiation factor TFIID subunit 2 [K03128]
* TAF4B (105465340): transcription initiation factor TFIID subunit 4B isoform X1 [K03129]
* TAF4 (105470548): transcription initiation factor TFIID subunit 4 [K03129]
* TAF5 (105478487): LOW QUALITY PROTEIN: transcription initiation factor TFIID subunit 5 [K03130]
* TAF5L (105499145): TAF5-like RNA polymerase II p300/CBP-associated factor-associated factor 65 kDa subunit 5L isoform X1 [K03130]
* TAF6L (105469813): TAF6-like RNA polymerase II p300/CBP-associated factor-associated factor 65 kDa subunit 6L [K03131]
* TAF6 (105498061): transcription initiation factor TFIID subunit 6 [K03131]
* TAF7 (105466996): transcription initiation factor TFIID subunit 7 [K03132]
* TAF7L (105499310): transcription initiation factor TFIID subunit 7-like isoform X1 [K03132]
* TAF9B (105464302): transcription initiation factor TFIID subunit 9B isoform X1 [K03133]
* TAF10 (105488693): transcription initiation factor TFIID subunit 10 isoform X2 [K03134]
* TAF11 (105474489): transcription initiation factor TFIID subunit 11 [K03135]
* GTF2E1 (105470308): transcription initiation factor TFIIE subunit alpha [K03136]
* GTF2E2 (105481966): transcription initiation factor TFIIE subunit beta [K03137]
* GTF2F1 (105484718): transcription initiation factor TFIIF subunit alpha [K03138]
* GTF2F2 (105491696): transcription initiation factor TFIIF subunit beta [K03139; EC 5.6.2.-]
* GTF2H1 (105486976): general transcription factor IIH subunit 1 isoform X1 [K03141]
* GTF2H2 (105475187): general transcription factor IIH subunit 2 isoform X1 [K03142]
* GTF2H3 (105493919): general transcription factor IIH subunit 3 isoform X1 [K03143]
* GTF2H4 (105498624): general transcription factor IIH subunit 4 isoform X1 [K03144]
* CCNH (105475019): cyclin-H [K06634]
* MNAT1 (105473658): CDK-activating kinase assembly factor MAT1 [K10842]
* ERCC3 (105492634): general transcription and DNA repair factor IIH helicase subunit XPB [K10843; EC 5.6.2.4]
* ERCC2 (105478543): general transcription and DNA repair factor IIH helicase subunit XPD isoform X1 [K10844; EC 5.6.2.3]
* GTF2H5 (105478742): general transcription factor IIH subunit 5 [K10845]
* TAF9 (105475190): transcription initiation factor TFIID subunit 9 [K14535]
* TAF8 (105489678): transcription initiation factor TFIID subunit 8 [K14649]
* TAF3 (105494346): transcription initiation factor TFIID subunit 3 [K14650]
* TAF15 (105485124): transcription initiation factor TFIID subunit 15 [K14651]

This pathway is Basal transcription factors - Macaca nemestrina (pig-tailed macaque).
KEGG pathway mni03022
Class: Genetic Information Processing > Transcription
